Isopentenyl diphosphate biosynthesis via mevalonate pathway in Mus caroli

Class: Isoprenoid biosynthesis. Proteins placed by automatic annotation (unreviewed entries).

Sub-pathway: isopentenyl diphosphate from (R)-mevalonate
Step 1 of 3: mevalonate kinase (EC 2.7.1.36). Genes: Mvk (A0A6P5PK27)
  (R)-mevalonate + ATP = (R)-5-phosphomevalonate + ADP + H(+) [RHEA:17065]
Step 2 of 3: phosphomevalonate kinase (EC 2.7.4.2). Genes: Pmvk (A0A6P5PF17)
  (R)-5-phosphomevalonate + ATP = (R)-5-diphosphomevalonate + ADP [RHEA:16341]
